A KEGG organism pathway
Organism: Chlorobium chlorochromatii (Prokaryotes > Bacteria > Chlorobiota > Chlorobium)
Projected from a reference pathway through KEGG orthologs, so not all of it need apply to this organism.

[Reaction sequence 1]
1. D-Glucose 1-phosphate => dTDP-glucose. dTTP + D-Glucose 1-phosphate <=> Diphosphate + dTDP-glucose (R02328, EC 2.7.7.24). Catalysed by glucose-1-phosphate thymidylyltransferase: Cag_1546, Cag_0512.
2. dTDP-glucose => dTDP-4-oxo-6-deoxy-D-glucose. dTDP-glucose <=> dTDP-4-oxo-6-deoxy-D-glucose + H2O (R06513, EC 4.2.1.46). Catalysed by dTDP-glucose 4,6-dehydratase: Cag_0516.
3. dTDP-4-oxo-6-deoxy-D-glucose <=> dTDP-4-dehydro-beta-L-rhamnose (R06514, EC 5.1.3.13). Catalysed by dTDP-4-dehydrorhamnose 3,5-epimerase: Cag_0514.
4. dTDP-4-dehydro-beta-L-rhamnose => dTDP-L-rhamnose. dTDP-L-rhamnose + NADP+ <=> dTDP-4-dehydro-beta-L-rhamnose + NADPH + H+ (R02777, EC 1.1.1.133). Catalysed by dTDP-4-dehydrorhamnose reductase: Cag_0515.

[Reaction sequence 2]
1. GDP-mannose => GDP-4-dehydro-6-deoxy-D-mannose. GDP-mannose <=> GDP-4-dehydro-6-deoxy-D-mannose + H2O (R00888, EC 4.2.1.47). Catalysed by GDPmannose 4,6-dehydratase: Cag_0652.
2. GDP-4-dehydro-6-deoxy-D-mannose => GDP-L-fucose. GDP-L-fucose + NADP+ <=> GDP-4-dehydro-6-deoxy-D-mannose + NADPH + H+ (R05692, EC 1.1.1.271). Catalysed by GDP-L-fucose synthase: Cag_0651.

[Further reactions]
UDP-glucose => UDP-glucuronate. UDP-glucose + H2O + 2 NAD+ <=> UDP-glucuronate + 2 NADH + 2 H+ (R00286, EC 1.1.1.22). Catalysed by UDPglucose 6-dehydrogenase: Cag_0821.
N-Acetyl-D-mannosamine 6-phosphate <=> N-Acetylneuraminate 9-phosphate. N-Acetylneuraminate 9-phosphate + Orthophosphate <=> N-Acetyl-D-mannosamine 6-phosphate + Phosphoenolpyruvate + H2O (R04435, EC 2.5.1.56). Catalysed by N-acetylneuraminate synthase: Cag_1072.
UDP-2-acetamido-2-deoxy-alpha-D-ribo-hex-3-uluronate => UDP-2-acetamido-3-amino-2,3-dideoxy-alpha-D-glucuronate. UDP-2-acetamido-2-deoxy-alpha-D-ribo-hex-3-uluronate + L-Glutamate <=> UDP-2-acetamido-3-amino-2,3-dideoxy-alpha-D-glucuronate + 2-Oxoglutarate (R10141, EC 2.6.1.98). Catalysed by UDP-2-acetamido-2-deoxy-ribo-hexuluronate aminotransferase: Cag_0448.
N-Acetyl-D-mannosamine => N-Acetylneuraminate. N-Acetylneuraminate + Orthophosphate <=> N-Acetyl-D-mannosamine + Phosphoenolpyruvate + H2O (R01804, EC 2.5.1.56). Catalysed by N-acetylneuraminate synthase: Cag_1072.
D-Mannose 1-phosphate <=> GDP-mannose. GTP + D-Mannose 1-phosphate <=> Diphosphate + GDP-mannose (R00885, EC 2.7.7.13). Catalysed by mannose-1-phosphate guanylyltransferase: Cag_1821; mannose-1-phosphate guanylyltransferase / mannose-6-phosphate isomerase: Cag_0518.

[Other genes on the map]
Cag_0517: UDP-galactose 4-epimerase [K01784; EC 5.1.3.2]
Cag_0671: UDP-glucose 4-epimerase [K01784; EC 5.1.3.2]
Cag_1182: capsular polysaccharide biosynthesis protein I [K08679; EC 5.1.3.6]
Cag_0454: phosphoglucomutase/phosphomannomutase family protein [K01840; EC 5.4.2.8]

The pathway described above: O-Antigen nucleotide sugar biosynthesis - Chlorobium chlorochromatii
KEGG pathway cch00541
Class: Metabolism > Glycan biosynthesis and metabolism

[Modules complete in this genome]
CMP-KDO biosynthesis, ribulose-5P => CMP-KDO (M00063)
ADP-LDmanHep biosynthesis, sedoheptulose-7P => ADP-LDmanHep (M00064)
dTDP-L-Rha biosynthesis, Glc-1P => dTDP-L-Rha (M00793)
GDP-L-Fuc biosynthesis, GDP-Man => GDP-L-Fuc (M01016)
